Organism: Arabis alpina
Source: PlantRegMap
Method: promoter motif matches that lie in conserved elements or pass the FunTFBS conservation filter

Targets with a functional binding site (FunTFBS) (72):
AALP_AA8G291800, AALP_AA7G210100, AALP_AAs43032U000600, AALP_AA1G063700, AALP_AA8G261300, AALP_AAs67696U000400, AALP_AA3G269100, AALP_AAs59400U000600, AALP_AA2G236200, AALP_AA1G090400, AALP_AA6G143100, AALP_AA7G190800, AALP_AA6G043300, AALP_AA6G300300, AALP_AA1G349700, AALP_AA8G074100, AALP_AA1G176500, AALP_AA8G470100, AALP_AA4G061100, AALP_AA3G061700, AALP_AA4G246900, AALP_AA6G028000, AALP_AAs50735U000200, AALP_AA1G349400, AALP_AA2G059800,
AALP_AA8G029400, AALP_AA8G309400, AALP_AA3G086600, AALP_AA6G185600, AALP_AA2G168800, AALP_AA5G222300, AALP_AA2G256300, AALP_AA5G040900, AALP_AA6G253700, AALP_AA3G064200, AALP_AA3G028500, AALP_AA7G143200, AALP_AA4G022400, AALP_AA8G276000, AALP_AA8G042800, AALP_AA4G194800, AALP_AA3G265700, AALP_AA5G170000, AALP_AA1G314800, AALP_AA5G234100, AALP_AA5G108900, AALP_AA6G209400, AALP_AA1G349500, AALP_AA4G247000, AALP_AA1G292900,
AALP_AA5G058700, AALP_AA2G204900, AALP_AA8G261400, AALP_AA1G058600, AALP_AA6G152800, AALP_AA2G048200, AALP_AA2G115500, AALP_AA5G279700, AALP_AA3G314900, AALP_AA2G154100, AALP_AA5G268800, AALP_AA4G022300, AALP_AA5G269100, AALP_AA1G349800, AALP_AA1G267300, AALP_AA1G285400, AALP_AA8G046100, AALP_AA1G106900, AALP_AA3G099200, AALP_AA4G041700, AALP_AAs70859U000100, AALP_AA7G041200

Targets with a motif in a conserved element (168):
AALP_AA7G001500, AALP_AA3G009100, AALP_AA3G337900, AALP_AA8G257800, AALP_AA3G130600, AALP_AA3G093000, AALP_AA8G409100, AALP_AA2G050600, AALP_AA4G188400, AALP_AA8G359800, AALP_AA2G228300, AALP_AA2G047700, AALP_AA8G048600, AALP_AA3G063600, AALP_AA1G098300, AALP_AA3G338400, AALP_AA1G151600, AALP_AA2G236900, AALP_AA8G425300, AALP_AA3G099700, AALP_AA8G502600, AALP_AA1G069900, AALP_AA5G259100, AALP_AA1G212200, AALP_AA6G192900,
AALP_AA6G228900, AALP_AA3G298800, AALP_AA5G200500, AALP_AA4G253100, AALP_AA5G239100, AALP_AA8G047200, AALP_AA8G400500, AALP_AA1G304500, AALP_AA8G140000, AALP_AA3G054200, AALP_AA8G031500, AALP_AA2G148600, AALP_AA8G500700, AALP_AA5G031100, AALP_AA7G063500, AALP_AA8G445900, AALP_AA7G130900, AALP_AA6G030600, AALP_AA3G174700, AALP_AA6G101800, AALP_AA3G252600, AALP_AA5G137800, AALP_AA1G203500, AALP_AA8G079300, AALP_AA1G120800,
AALP_AA6G041300, AALP_AA2G237000, AALP_AA5G188600, AALP_AA7G034500, AALP_AA3G209700, AALP_AA4G194900, AALP_AA3G051200, AALP_AA5G261800, AALP_AA1G245700, AALP_AA6G094200, AALP_AA1G271400, AALP_AAs61025U000100, AALP_AA1G195500, AALP_AA1G011600, AALP_AAs67696U000200, AALP_AA5G122800, AALP_AA3G123800, AALP_AA5G196900, AALP_AA5G038800, AALP_AA3G079500, AALP_AA1G120700, AALP_AA1G143000, AALP_AA4G174900, AALP_AA8G454900, AALP_AA2G211000,
AALP_AA4G232700, AALP_AA4G095900, AALP_AA3G249900, AALP_AA3G049100, AALP_AA3G280600, AALP_AA3G342700, AALP_AA5G037000, AALP_AA5G048000, AALP_AA2G180400, AALP_AA2G118700, AALP_AA8G096800, AALP_AA8G308800, AALP_AA8G489900, AALP_AA4G056600, AALP_AA5G207900, AALP_AA1G259100, AALP_AA2G256400, AALP_AA1G022000, AALP_AA7G168400, AALP_AA8G376900, AALP_AA5G093500, AALP_AA6G234000, AALP_AAs50386U000200, AALP_AA8G423100, AALP_AA1G236600,
AALP_AA4G073800, AALP_AA3G140400, AALP_AA2G054100, AALP_AA2G175000, AALP_AA3G009000, AALP_AAs60756U000100, AALP_AA2G102000, AALP_AA6G205700, AALP_AA3G212400, AALP_AA3G225900, AALP_AA8G091000, AALP_AA1G154100, AALP_AA8G334100, AALP_AA4G154700, AALP_AA8G090900, AALP_AA8G045700, AALP_AA2G095100, AALP_AA5G043100, AALP_AA8G472200, AALP_AA5G177800, AALP_AA5G131900, AALP_AA6G179600, AALP_AA1G277100, AALP_AA4G043100, AALP_AA4G015000,
AALP_AA5G281900, AALP_AA7G094400, AALP_AA6G278500, AALP_AA3G066600, AALP_AA2G092000, AALP_AA1G044300, AALP_AA8G019600, AALP_AA4G214100, AALP_AA8G396100, AALP_AA1G240900, AALP_AA6G100900, AALP_AA8G473500, AALP_AA7G239900, AALP_AA8G168600, AALP_AA8G508800, AALP_AA3G093100, AALP_AA5G165700, AALP_AA3G157100, AALP_AA1G120500, AALP_AA3G280700, AALP_AA5G268900, AALP_AA2G200400, AALP_AA8G406400, AALP_AA5G093600, AALP_AA3G341800,
AALP_AA6G124800, MOCS3, AALP_AA7G110900, AALP_AA7G034300, AALP_AA5G147100, AALP_AA7G268000, AALP_AA1G101000, AALP_AA3G195100, AALP_AA1G017400, AALP_AA3G350500, AALP_AA1G200100, AALP_AA4G152000, AALP_AA5G040600, AALP_AA1G232800, AALP_AA6G275300, AALP_AA8G503500, AALP_AA2G166600, AALP_AA4G041800

Regulon: AALP_AA6G284300 targets
